Organism: Lactuca sativa
Source: MapMan bin assignment (PLAZA 5.0)

Genes assigned to this bin (1):
- Lsat_1_v5_gn_5_40701

MapMan bin: Lipid metabolism > glycerolipid biosynthesis > phosphatidylethanolamine > mitochondrial phosphatidylserine decarboxylation pathway > membrane juxtaposition-dependent route > MICOS complex > component Mic60
Identifier: 5.2.4.3.2.1.1
Parent bin: Lipid metabolism > glycerolipid biosynthesis > phosphatidylethanolamine > mitochondrial phosphatidylserine decarboxylation pathway > membrane juxtaposition-dependent route > MICOS complex
